MapMan bin: Protein modification > phosphorylation > STE protein kinase superfamily > protein kinase (MAP4K)
Species: Ananas comosus
Database: MapMan bin assignment (PLAZA 5.0)
Identifier: 18.4.2.3
Parent bin: Protein modification > phosphorylation > STE protein kinase superfamily

Genes assigned to this bin (5):
- Aco007550
- Aco012741
- LOC109706845 (serine/threonine-protein kinase BLUS1)
- LOC109714982 (serine/threonine-protein kinase svkA)
- LOC109722434 (serine/threonine-protein kinase BLUS1)
